Photosynthesis > photophosphorylation > photosystem II > assembly > chaperone-like assembly factor (SCO2/CYO1)
Davidia involucrata, MapMan bin assignment (PLAZA 5.0)

Identifier: 1.1.1.3.16
Parent bin: Photosynthesis > photophosphorylation > photosystem II > assembly

Genes assigned to this bin (2):
- Dinv23619
- Dinv42154
